Peptidoglycan recycling in Paraburkholderia acidiphila

Class: Cell wall biogenesis. Proteins placed by automatic annotation (unreviewed entries).

Member: anhydro-N-acetylmuramic acid kinase (EC 2.7.1.170). Genes: anmK (FAZ97_02095, A0A7Z2G6C7)
  1,6-anhydro-N-acetyl-beta-muramate + ATP + H2O = N-acetyl-D-muramate 6-phosphate + ADP + H(+) [RHEA:24952]
Member: UDP-N-acetylmuramate L-alanyl-gamma-D-glutamyl-meso-2,6-diaminoheptanedioate ligase (EC 6.3.2.45). Genes: mpl (FAZ97_12125, A0A7Z2J8E3)
  UDP-N-acetyl-alpha-D-muramate + L-alanyl-gamma-D-glutamyl-meso-2,6-diaminopimelate + ATP = UDP-N-acetyl-alpha-D-muramoyl-L-alanyl-gamma-D-glutamyl-meso-2,6-diaminopimelate + ADP + phosphate + H(+) [RHEA:29563]
Other members. Genes: nagZ (FAZ97_09700, A0A7Z2J966)
